AGORA2 Clostridium fimetarium DSM 9179: Glycolysis/gluconeogenesis
Organism: Clostridium fimetarium DSM 9179
30 reactions and 30 genes.

reaction | equation | compartment | EC | gene rule | PMID
6PHBG: 6-phospho-beta-glucosidase | Water + Salicin 6-phosphate => 2-(Hydroxymethyl)phenol + D-Glucose 6-phosphate | cytosol | 3.2.1.86 | BMY18_RS02965 or BMY18_RS16405 | -
G6PI: alpha-D-Glucose 6-phosphate ketol-isomerase | D-Glucose 6-phosphate <=> beta-D-glucose 6-phosphate | cytosol | 5.3.1.9 | BMY18_RS12795 | -
G6PI3: beta-D-Glucose 6-phosphate ketol-isomerase | beta-D-glucose 6-phosphate <=> D-Fructose 6-phosphate | cytosol | 5.3.1.9 | BMY18_RS12795 | -
PFK: Phosphofructokinase | ATP + D-Fructose 6-phosphate => ADP + D-Fructose 1,6-bisphosphate + proton | cytosol | 2.7.1.11 | BMY18_RS06235 or BMY18_RS01350 | -
FBA: Fructose-Bisphosphate Aldolase | D-Fructose 1,6-bisphosphate <=> Dihydroxyacetone phosphate + Glyceraldehyde 3-phosphate | cytosol | 4.1.2.13 | BMY18_RS00665 or BMY18_RS04300 | -
TPI: Triose-Phosphate Isomerase | Dihydroxyacetone phosphate <=> Glyceraldehyde 3-phosphate | cytosol | 5.3.1.1 | BMY18_RS09195 | -
GAPD: Glyceraldehyde-3-Phosphate Dehydrogenase | Glyceraldehyde 3-phosphate + Nicotinamide adenine dinucleotide + hydrogenphosphate <=> 3-Phospho-D-glyceroyl phosphate + proton + Nicotinamide adenine dinucleotide - reduced | cytosol | 1.2.1.12, 1.2.1.59 | BMY18_RS09185 | -
PGK: Phosphoglycerate Kinase | 3-Phospho-D-glycerate + ATP <=> 3-Phospho-D-glyceroyl phosphate + ADP | cytosol | 2.7.2.3 | BMY18_RS09190 | -
PGI: Glucose-6-Phosphate Isomerase | D-Glucose 6-phosphate <=> D-Fructose 6-phosphate | cytosol | 5.3.1.9 | BMY18_RS12795 | -
PGMT2: phosphoglucomutase | beta D-Glucose 1-phosphate <=> beta-D-glucose 6-phosphate | cytosol | 5.4.2.2 | BMY18_RS04480 | -
PGMT: Phosphoglucomutase | D-Glucose 1-phosphate <=> D-Glucose 6-phosphate | cytosol | 5.4.2.2, 5.4.2.5, 5.4.2.8 | - | -
6PHBG2: Salicin 6 phosphate glucohydrolase | Water + Salicin 6-phosphate => 2-(Hydroxymethyl)phenol + beta-D-glucose 6-phosphate | cytosol | 3.2.1.86 | BMY18_RS02965 or BMY18_RS16405 | -
AB6PGH: Arbutin 6-phosphate glucohydrolase | Arbutin 6-phosphate + Water => D-Glucose 6-phosphate + Hydroquinone | cytosol | 3.2.1.86 | BMY18_RS02965 or BMY18_RS16405 | -
AB6PGH2: Arbutin 6-phosphate glucohydrolase | Arbutin 6-phosphate + Water => beta-D-glucose 6-phosphate + Hydroquinone | cytosol | 3.2.1.86 | BMY18_RS02965 or BMY18_RS16405 | -
ALCD2x: alcohol dehydrogenase (ethanol) | Ethanol + Nicotinamide adenine dinucleotide <=> Acetaldehyde + proton + Nicotinamide adenine dinucleotide - reduced | cytosol | 1.1.1.1, 1.1.1.71 | BMY18_RS16490 or BMY18_RS04225 or BMY18_RS11935 | -
ALDD2x: Aldehyde Dehydrogenase (Acetaldehyde, NAD) | Acetaldehyde + Water + Nicotinamide adenine dinucleotide => Acetate + 2 proton + Nicotinamide adenine dinucleotide - reduced | cytosol | 1.2.1.3, 1.2.1.5 | BMY18_RS14575 | -
ACS: Acetyl Coenzyme A Synthetase | Acetate + ATP + Coenzyme A => Acetyl-CoA + AMP + Diphosphate | cytosol | 6.2.1.1 | - | -
BGLA1: 6-phospho-beta-glucosidase | 6-Phospho-beta-D-glucosyl-(1,4)-D-glucose + Water => D-Glucose 6-phosphate + D-glucose | cytosol | 3.2.1.86 | BMY18_RS16405 or BMY18_RS02965 | -
GALM1r: aldose 1-epimerase (glucose), reversible | beta D-glucose <=> D-glucose | cytosol | 5.1.3.3 | BMY18_RS10160 or BMY18_RS05825 | -
HEX1: Hexokinase (D-Glucose:ATP) | ATP + D-glucose => ADP + D-Glucose 6-phosphate + proton | cytosol | 2.7.1.1, 2.7.1.2 | BMY18_RS01320 | -
ENO: Enolase | D-Glycerate 2-phosphate <=> Water + Phosphoenolpyruvate | cytosol | 4.2.1.11 | BMY18_RS07995 or BMY18_RS13090 | -
PYK: Pyruvate Kinase | ADP + proton + Phosphoenolpyruvate => ATP + Pyruvate | cytosol | 2.7.1.40 | BMY18_RS12135 or BMY18_RS09310 | -
LDH_L: L-Lactate Dehydrogenase | L-lactate + Nicotinamide adenine dinucleotide <=> proton + Nicotinamide adenine dinucleotide - reduced + Pyruvate | cytosol | 1.1.1.27 | BMY18_RS08040 or BMY18_RS12855 | -
PPDK: Pyruvate,phosphate dikinase. | ATP + hydrogenphosphate + Pyruvate => AMP + proton + Phosphoenolpyruvate + Diphosphate | cytosol | 2.7.9.1 | BMY18_RS14590 | -
FRUK: fructose-1-phosphate kinase | ATP + D-Fructose 1-phosphate => ADP + D-Fructose 1,6-bisphosphate + proton | cytosol | 2.7.1.56 | BMY18_RS14125 and unknown gene | -
GLGC: glucose-1-phosphate adenylyltransferase | ATP + D-Glucose 1-phosphate + proton => ADP alpha-D-glucoside(2-) + Diphosphate | cytosol | 2.7.7.27 | unknown gene and (BMY18_RS00360 or BMY18_RS00355) | -
HEXb: ATPD-glucose 6-phosphotransferase | ATP + beta D-glucose => ADP + beta-D-glucose 6-phosphate + proton | cytosol | 2.7.1.1 | BMY18_RS01320 | -
PFK_2: Phosphofructokinase | ATP + D-Tagatose 6-phosphate => ADP + proton + D-Tagatose 1,6-biphosphate | cytosol | 2.7.1.11 | (unknown gene and BMY18_RS14125) or (BMY18_RS01350 or BMY18_RS06235) | -
PGM: Phosphoglycerate Mutase | D-Glycerate 2-phosphate <=> 3-Phospho-D-glycerate | cytosol | 5.4.2.1, 5.4.2.11, 5.4.2.12 | BMY18_RS08000 or BMY18_RS09200 | -
r0392: D-Glyceraldehyde:NAD+ Oxidoreductase Ec:1.2.1.3 | D-Glyceraldehyde + Water + Nicotinamide adenine dinucleotide <=> D-glycerate + 2 proton + Nicotinamide adenine dinucleotide - reduced | cytosol | 1.2.1.3 | BMY18_RS14575 | -